Purine nucleoside salvage in Flavobacterium piscinae

Class: Purine metabolism. Proteins placed by automatic annotation (unreviewed entries).

Other members. Genes: EQG68_13040 (A0A4Q1KJ74)
